Pathway: Biosynthesis of various plant secondary metabolites - Microbacterium esteraromaticum
KEGG pathway mest00999
Organism: Microbacterium esteraromaticum (Prokaryotes > Bacteria > Actinomycetota > Microbacterium)
Genes are placed on KEGG's reference pathway by orthology. The organism may not use every step.
Class: Metabolism > Biosynthesis of other secondary metabolites

Reactions
* L-Methionine => S-Adenosyl-L-methionine. Orthophosphate + Diphosphate + S-Adenosyl-L-methionine <=> ATP + L-Methionine + H2O (R00177, EC 2.5.1.6). Catalysed by S-adenosylmethionine synthetase: metK (PTQ19_07720).
* cis-beta-D-Glucosyl-2-hydroxycinnamate => cis-2-Hydroxycinnamate. cis-beta-D-Glucosyl-2-hydroxycinnamate + H2O <=> cis-2-Hydroxycinnamate + D-Glucose (R04998, EC 3.2.1.21). Catalysed by beta-glucosidase: PTQ19_01435.
